Virion - Herpesvirus - Anopheles merus
KEGG pathway amer03266
Organism: Anopheles merus (Eukaryotes > Animals > Insects > Diptera)
Projected from a reference pathway through KEGG orthologs, so not all of it need apply to this organism.
Only part of this genome's gene assignments is listed here.
Class: Genetic Information Processing > Information processing in viruses

## Genes
  Ide (121599668): insulysin [K01408; EC 3.4.24.56]
  Lerp (121595097): cation-independent mannose-6-phosphate receptor [K06564]
